L-isoleucine biosynthesis in Neokomagataea tanensis

Class: Amino-acid biosynthesis. Proteins placed by automatic annotation (unreviewed entries).

Sub-pathway: L-isoleucine from 2-oxobutanoate
Step 1 of 4: acetolactate synthase (EC 2.2.1.6). Genes: ilvB (D5366_05055, A0A4Y6V3L6), ilvN (D5366_05060, A0A4Y6V434)
  2 pyruvate + H(+) = (2S)-2-acetolactate + CO2 [RHEA:25249]
Step 2 of 4: ketol-acid reductoisomerase (NADP(+)) (EC 1.1.1.86); ketol-acid reductoisomerase [NAD(P)(+)] (EC 1.1.1.383). Genes: ilvC (D5366_05065, A0A4Y6V5R1)
  (2R)-2,3-dihydroxy-3-methylbutanoate + NADP(+) = (2S)-2-acetolactate + NADPH + H(+) [RHEA:22068]
  (2R,3R)-2,3-dihydroxy-3-methylpentanoate + NADP(+) = (S)-2-ethyl-2-hydroxy-3-oxobutanoate + NADPH + H(+) [RHEA:13493]
Step 3 of 4: dihydroxy-acid dehydratase (EC 4.2.1.9). Genes: ilvD (D5366_11325, A0A4Y6V6T5)
  (2R,3R)-2,3-dihydroxy-3-methylpentanoate = (S)-3-methyl-2-oxopentanoate + H2O [RHEA:27694]
  (2R)-2,3-dihydroxy-3-methylbutanoate = 3-methyl-2-oxobutanoate + H2O [RHEA:24809]
Step 4 of 4: branched-chain-amino-acid transaminase (EC 2.6.1.42). Genes: D5366_06885 (A0A4Y6V7X6)
  L-valine + 2-oxoglutarate = 3-methyl-2-oxobutanoate + L-glutamate [RHEA:24813]
  L-isoleucine + 2-oxoglutarate = (S)-3-methyl-2-oxopentanoate + L-glutamate [RHEA:24801]
  L-leucine + 2-oxoglutarate = 4-methyl-2-oxopentanoate + L-glutamate [RHEA:18321]
